IMP biosynthesis via de novo pathway in Enhygromyxa salina

Class: Purine metabolism. Proteins placed by automatic annotation (unreviewed entries).

Sub-pathway: IMP from 5-formamido-1-(5-phospho-D-ribosyl)imidazole-4-carboxamide
Step 1 of 1: IMP cyclohydrolase (EC 3.5.4.10); phosphoribosylaminoimidazolecarboxamide formyltransferase (EC 2.1.2.3). Genes: purH (ENSA5_59440, A0A2S9XEC2)
  IMP + H2O = 5-formamido-1-(5-phospho-D-ribosyl)imidazole-4-carboxamide [RHEA:18445]
  (6R)-10-formyltetrahydrofolate + 5-amino-1-(5-phospho-beta-D-ribosyl)imidazole-4-carboxamide = 5-formamido-1-(5-phospho-D-ribosyl)imidazole-4-carboxamide + (6S)-5,6,7,8-tetrahydrofolate [RHEA:22192]

Sub-pathway: N(1)-(5-phospho-D-ribosyl)glycinamide from 5-phospho-alpha-D-ribose 1-diphosphate
Step 1 of 2: amidophosphoribosyltransferase (EC 2.4.2.14). Genes: purF (ENSA5_63900, A0A2S9XCK8)
  5-phospho-beta-D-ribosylamine + L-glutamate + diphosphate = 5-phospho-alpha-D-ribose 1-diphosphate + L-glutamine + H2O [RHEA:14905]
Step 2 of 2: phosphoribosylamine--glycine ligase (EC 6.3.4.13). Genes: purD (ENSA5_59430, A0A2S9XE40)
  5-phospho-beta-D-ribosylamine + glycine + ATP = N(1)-(5-phospho-beta-D-ribosyl)glycinamide + ADP + phosphate + H(+) [RHEA:17453]

Sub-pathway: N(2)-formyl-N(1)-(5-phospho-D-ribosyl)glycinamide from N(1)-(5-phospho-D-ribosyl)glycinamide (10-formyl THF route)
Step 1 of 1: phosphoribosylglycinamide formyltransferase 1 (EC 2.1.2.2). Genes: purN (ENSA5_60720, A0A2S9XDE0)
  N(1)-(5-phospho-beta-D-ribosyl)glycinamide + (6R)-10-formyltetrahydrofolate = N(2)-formyl-N(1)-(5-phospho-beta-D-ribosyl)glycinamide + (6S)-5,6,7,8-tetrahydrofolate + H(+) [RHEA:15053]

Sub-pathway: 5-amino-1-(5-phospho-D-ribosyl)imidazole from N(2)-formyl-N(1)-(5-phospho-D-ribosyl)glycinamide
Step 1 of 2: phosphoribosylformylglycinamidine synthase (EC 6.3.5.3). Genes: purL_2 (ENSA5_25910, A0A2S9YAP8)
  N(2)-formyl-N(1)-(5-phospho-beta-D-ribosyl)glycinamide + L-glutamine + ATP + H2O = 2-formamido-N(1)-(5-O-phospho-beta-D-ribosyl)acetamidine + L-glutamate + ADP + phosphate + H(+) [RHEA:17129]
Step 2 of 2: phosphoribosylformylglycinamidine cyclo-ligase (EC 6.3.3.1). Genes: purM (ENSA5_51820, A0A2S9XH08)
  2-formamido-N(1)-(5-O-phospho-beta-D-ribosyl)acetamidine + ATP = 5-amino-1-(5-phospho-beta-D-ribosyl)imidazole + ADP + phosphate + H(+) [RHEA:23032]

Sub-pathway: 5-amino-1-(5-phospho-D-ribosyl)imidazole-4-carboxylate from 5-amino-1-(5-phospho-D-ribosyl)imidazole (N5-CAIR route)
Step 2 of 2: 5-(carboxyamino)imidazole ribonucleotide mutase (EC 5.4.99.18). Genes: purE_2 (ENSA5_47010, A0A2S9XIT4)
  5-carboxyamino-1-(5-phospho-D-ribosyl)imidazole + H(+) = 5-amino-1-(5-phospho-D-ribosyl)imidazole-4-carboxylate [RHEA:13193]

Sub-pathway: 5-amino-1-(5-phospho-D-ribosyl)imidazole-4-carboxamide from 5-amino-1-(5-phospho-D-ribosyl)imidazole-4-carboxylate
Step 1 of 2: phosphoribosylaminoimidazolesuccinocarboxamide synthase (EC 6.3.2.6). Genes: purC (ENSA5_63890, A0A2S9XCK5)
  5-amino-1-(5-phospho-D-ribosyl)imidazole-4-carboxylate + L-aspartate + ATP = (2S)-2-[5-amino-1-(5-phospho-beta-D-ribosyl)imidazole-4-carboxamido]succinate + ADP + phosphate + 2 H(+) [RHEA:22628]
Step 2 of 2: adenylosuccinate lyase (EC 4.3.2.2). Genes: purB (ENSA5_37900, A0A2S9XS17)
  N(6)-(1,2-dicarboxyethyl)-AMP = fumarate + AMP [RHEA:16853]
  (2S)-2-[5-amino-1-(5-phospho-beta-D-ribosyl)imidazole-4-carboxamido]succinate = 5-amino-1-(5-phospho-beta-D-ribosyl)imidazole-4-carboxamide + fumarate [RHEA:23920]
